Pathway: Protein processing in endoplasmic reticulum - Crocuta crocuta (spotted hyena)
KEGG pathway ccru04141
Organism: Crocuta crocuta (spotted hyena) (Eukaryotes > Animals > Mammals > Carnivora)
Genes are placed on KEGG's reference pathway by orthology. The organism may not use every step.
Only part of this genome's gene assignments is listed here.
Class: Genetic Information Processing > Folding, sorting and degradation

[Interactions and regulation (reference wiring, genes placed by orthology)]
  SEC13/SEC31B/SEC31A binds SEC23B group (SEC23B, SEC23A, SEC24D, SEC24A, SEC24B, SEC24C) and SAR1B/SAR1A.
  PREB activates SAR1B/SAR1A.
  ERO1A activates P4HB group (P4HB, PDIA4, PDIA6, ERP29, TXNDC5).
  BCAP31 binds the complex of SSR1/SSR2/SSR4 + SEC61A2 group (SEC61A2, SEC61A1, SEC61B, SEC61G).
  SVIP inhibits UBXN4 group (UBXN4, UBXN1, UBXN6, UBXN8, NSFL1C) and NPLOC4.
  SVIP binds VCP.
  UBXN4 group binds VCP.
  NPLOC4 binds VCP and UFD1.
  EIF2AK3 phosphorylates EIF2S1.
  EIF2AK3 activates NFE2L2.
  EIF2S1 activates ATF4.
  ATF4 activates DDIT3 and PPP1R15A.
  PPP1R15A inhibits EIF2S1 by dephosphorylation.
  DDIT3 inhibits BCL2.
  NFE2L2 activates DDIT3.
  WFS1 inhibits ATF6/ATF6B.
  ATF6/ATF6B activates DDIT3.
  ERN1 activates TRAF2 and XBP1.
  TRAF2 activates MAP3K5.
  MAP3K5 activates MAP2K7.
  MAP2K7 activates MAPK9/MAPK8/MAPK10.
  XBP1 activates DDIT3.
  BCL2 inhibits BAX/BAK1.
  BAX/BAK1 activates CAPN2/144227963 [CAPN1].
  CAPN2/144227963 [CAPN1] activates 144236051 [CASP12].

[Genes]
  OST4 (144239871): dolichyl-diphosphooligosaccharide---protein glycosyltransferase subunit 4 [K00730]
  MOGS (144233400): mannosyl-oligosaccharide glucosidase [K01228; EC 3.2.1.106]
  MAN1A1 (144233255): mannosyl-oligosaccharide alpha-1,2-mannosidase [K01230; EC 3.2.1.113]
  MAN1A2 (144234151): mannosyl-oligosaccharide alpha-1,2-mannosidase [K01230; EC 3.2.1.113]
  MAN1C1 (144241246): mannosyl-oligosaccharide alpha-1,2-mannosidase [K01230; EC 3.2.1.113]
  144227963: calpain-1 [K01367; EC 3.4.22.52]
  BAX (144217673): apoptosis regulator BAX [K02159]
  BCL2 (144242671): apoptosis regulator Bcl-2 [K02161]
  SKP1 (144235193): S-phase kinase-associated protein 1 [K03094]
  TRAF2 (144237367): TNF receptor-associated factor 2 [K03173; EC 2.3.2.27]
  EIF2S1 (144234027): translation initiation factor 2 subunit 1 [K03237]
  HSPA8 (144230723): heat shock cognate 71 kDa protein [K03283]
  CUL1 (144242985): cullin 1 [K03347]
  CAPN2 (144244523): calpain-2 [K03853; EC 3.4.22.53]
  RBX1 (144226486): E3 ubiquitin-protein ligase RBX1 [K03868; EC 2.3.2.32]
  144238406: E3 ubiquitin-protein ligase RBX1 [K03868; EC 2.3.2.32]
  ATF4 (144226517): cyclic AMP-dependent transcription factor ATF-4 [K04374]
  MAP3K5 (144241554): mitogen-activated protein kinase kinase kinase 5 [K04426; EC 2.7.11.25]
  MAP2K7 (144216387): mitogen-activated protein kinase kinase 7 [K04431; EC 2.7.12.2]
  MAPK9 (144216810): mitogen-activated protein kinase 8/9/10 (c-Jun N-terminal kinase) [K04440; EC 2.7.11.24]
  MAPK8 (144217028): mitogen-activated protein kinase 8/9/10 (c-Jun N-terminal kinase) [K04440; EC 2.7.11.24]
  MAPK10 (144232328): mitogen-activated protein kinase 8/9/10 (c-Jun N-terminal kinase) [K04440; EC 2.7.11.24]
  DDIT3 (144226213): DNA damage-inducible transcript 3 [K04452]
  UBQLN1 (144219527): ubiquilin [K04523]
  UBQLN4 (144231573): ubiquilin [K04523]
  UBQLN2 (144238173): ubiquilin [K04523]
  UBQLN3 (144241232): ubiquilin [K04523]
  UBE2J2 (144231450): ubiquitin-conjugating enzyme E2 J2 [K04554; EC 2.3.2.23]
  PRKN (144224240): parkin [K04556; EC 2.3.2.31]
  SSR4 (144236004): translocon-associated protein subunit delta [K04571]
  144236051: caspase 12 [K04741; EC 3.4.22.-]
  GANAB (144227880): mannosyl-oligosaccharide alpha-1,3-glucosidase [K05546; EC 3.2.1.207]
  NFE2L2 (144220767): nuclear factor erythroid 2-related factor 2 [K05638]
  UBE2D3 (144224666): ubiquitin-conjugating enzyme E2 D [K06689; EC 2.3.2.23]
  UBE2D1 (144232401): ubiquitin-conjugating enzyme E2 D [K06689; EC 2.3.2.23]
  UBE2D2 (144235243): ubiquitin-conjugating enzyme E2 D [K06689; EC 2.3.2.23]
  STT3A (144225400): dolichyl-diphosphooligosaccharide---protein glycosyltransferase [K07151; EC 2.4.99.18]
  STT3B (144243291): dolichyl-diphosphooligosaccharide---protein glycosyltransferase [K07151; EC 2.4.99.18]
  SEC61G (144232987): protein transport protein SEC61 subunit gamma and related proteins [K07342]
  MBTPS2 (144236848): S2P endopeptidase [K07765; EC 3.4.24.85]
  SAR1B (144235196): GTP-binding protein SAR1 [K07953; EC 3.6.5.-]
  SAR1A (144243477): GTP-binding protein SAR1 [K07953; EC 3.6.5.-]
  PDIA3 (144231896): protein disulfide-isomerase A3 [K08056; EC 5.3.4.1]
  144222241: calreticulin [K08057]
  CALR (144232793): calreticulin [K08057]
  MBTPS1 (144223361): membrane-bound transcription factor site-1 protease [K08653; EC 3.4.21.112]
  ERN1 (144244977): serine/threonine-protein kinase/endoribonuclease IRE1 [K08852; EC 2.7.11.1, 3.1.26.-]
  EIF2AK3 (144233677): eukaryotic translation initiation factor 2-alpha kinase 3 [K08860; EC 2.7.11.1]
  XBP1 (144229456): X box-binding protein 1 [K09027]
  ATF6B (144229006): cyclic AMP-dependent transcription factor ATF-6 beta [K09049]
  ATF6 (144228245): cyclic AMP-dependent transcription factor ATF-6 alpha [K09054]
  SEC61B (144225017): protein transport protein SEC61 subunit beta [K09481]
  HSP90B1 (144243417): heat shock protein 90kDa beta [K09487]
  HSPA5 (144234884): endoplasmic reticulum chaperone BiP [K09490; EC 5.6.1.10]
  DNAJA1 (144229779): DnaJ homolog subfamily A member 1 [K09502]
  DNAJA2 (144220890): DnaJ homolog subfamily A member 2 [K09503]
  DNAJB1 (144232509): DnaJ homolog subfamily B member 1 [K09507]
  DNAJB2 (144218677): DnaJ homolog subfamily B member 2 [K09508]
  DNAJB11 (144223608): DnaJ homolog subfamily B member 11 [K09517]
  DNAJC1 (144238638): DnaJ homolog subfamily C member 1 [K09521]
  DNAJC3 (144223182): DnaJ homolog subfamily C member 3 [K09523]
  DNAJC5B (144221362): DnaJ homolog subfamily C member 5 [K09525]
  DNAJC5 (144225634): DnaJ homolog subfamily C member 5 [K09525]
  DNAJC5G (144239932): DnaJ homolog subfamily C member 5 [K09525]
  DNAJC10 (144217824): DnaJ homolog subfamily C member 10 [K09530; EC 1.8.4.-]
  SEC63 (144244619): translocation protein SEC63 [K09540]
  CRYAA (144224417): crystallin, alpha A [K09541]
  CRYAB (144245105): crystallin, alpha B [K09542]
  BAG1 (144229782): BCL2-associated athanogene 1 [K09555]
  BAG2 (144235527): BCL2-associated athanogene 2 [K09556]
  STUB1 (144230381): STIP1 homology and U-box containing protein 1 [K09561; EC 2.3.2.27]
  HSPBP1 (144225735): hsp70-interacting protein [K09562]
  P4HB (144225339): protein disulfide-isomerase A1 [K09580; EC 5.3.4.1]
  PDIA4 (144243009): protein disulfide-isomerase A4 [K09582; EC 5.3.4.1]
  PDIA6 (144220687): protein disulfide-isomerase A6 [K09584; EC 5.3.4.1]
  ERP29 (144218183): endoplasmic reticulum protein 29 [K09586]
  LMAN1 (144242618): lectin, mannose-binding 1 [K10080]
  LMAN1L (144218514): lectin, mannose-binding 1-like [K10081]
  LMAN2 (144225948): lectin, mannose-binding 2 [K10082]
  EDEM1 (144231298): ER degradation enhancer, mannosidase alpha-like 1 [K10084]
  EDEM2 (144235712): ER degradation enhancer, mannosidase alpha-like 2 [K10085]
  EDEM3 (144230897): ER degradation enhancer, mannosidase alpha-like 3 [K10086]
  OS9 (144226222): protein OS-9 [K10088]
  FBXO2 (144231379): F-box protein 2 [K10099]
  FBXO6 (144231375): F-box protein 6 [K10100]
  UBE2G1 (144217087): ubiquitin-conjugating enzyme E2 G1 [K10575; EC 2.3.2.23]
  UBE4B (144231394): ubiquitin conjugation factor E4 B [K10597; EC 2.3.2.27]
  SYVN1 (144227955): E3 ubiquitin-protein ligase synoviolin [K10601; EC 2.3.2.27]
  AMFR (144220928): E3 ubiquitin-protein ligase AMFR [K10636; EC 2.3.2.36]
  MARCHF6 (144219426): E3 ubiquitin-protein ligase MARCH6 [K10661; EC 2.3.2.27]
  RNF5 (144228938): E3 ubiquitin-protein ligase RNF5/185 [K10666; EC 2.3.2.27]
  RNF185 (144229517): E3 ubiquitin-protein ligase RNF5/185 [K10666; EC 2.3.2.27]
  RAD23A (144232774): UV excision repair protein RAD23 [K10839]
  RAD23B (144236145): UV excision repair protein RAD23 [K10839]
  ERO1A (144235483): ERO1-like protein alpha [K10950; EC 1.8.4.-]
  SEC61A2 (144226986): protein transport protein SEC61 subunit alpha [K10956]
  SEC61A1 (144233827): protein transport protein SEC61 subunit alpha [K10956]
  DERL1 (144232116): Derlin-1 [K11519]
  UGGT2 (144223183): UDP-glucose:glycoprotein glucosyltransferase [K11718; EC 2.4.1.-]
  UGGT1 (144233733): UDP-glucose:glycoprotein glucosyltransferase [K11718; EC 2.4.1.-]
  ATXN3 (144245569): ataxin-3 [K11863; EC 3.4.22.-]
  SEC62 (144231230): translocation protein SEC62 [K12275]
  RPN1 (144233822): dolichyl-diphosphooligosaccharide---protein glycosyltransferase subunit 1 (ribophorin I) [K12666]
  RPN2 (144243755): dolichyl-diphosphooligosaccharide---protein glycosyltransferase subunit 2 (ribophorin II) [K12667]
  DAD1 (144236652): dolichyl-diphosphooligosaccharide---protein glycosyltransferase subunit DAD1/OST2 [K12668]
  DDOST (144241052): dolichyl-diphosphooligosaccharide---protein glycosyltransferase subunit DDOST/WBP1 [K12670]
  SSR1 (144236428): translocon-associated protein subunit alpha [K13249]
  SSR2 (144231641): translocon-associated protein subunit beta [K13250]
  VCP (144225087): transitional endoplasmic reticulum ATPase [K13525]
  YOD1 (144240706): ubiquitin thioesterase OTU1 [K13719; EC 3.1.2.-]
  TXNDC5 (144236434): thioredoxin domain-containing protein 5 [K13984; EC 5.3.4.1]
  DERL3 (144216535): Derlin-2/3 [K13989]
  DERL2 (144217095): Derlin-2/3 [K13989]
  CKAP4 (144229879): cytoskeleton-associated protein 4 [K13999]
  RRBP1 (144220086): ribosome-binding protein 1 [K14000]
  PREB (144239852): prolactin regulatory element-binding protein [K14003]
  SEC13 (144221112): protein transport protein SEC13 [K14004]
  SEC31B (144218440): protein transport protein SEC31 [K14005]
  SEC31A (144240439): protein transport protein SEC31 [K14005]
  SEC23B (144220034): protein transport protein SEC23 [K14006]
  SEC23A (144235631): protein transport protein SEC23 [K14006]
  SEC24D (144232039): protein transport protein SEC24 [K14007]
  SEC24A (144235197): protein transport protein SEC24 [K14007]
  SEC24B (144243407): protein transport protein SEC24 [K14007]
  SEC24C (144243460): protein transport protein SEC24 [K14007]
  ERLEC1 (144238560): endoplasmic reticulum lectin 1 [K14008]
  BCAP31 (144236021): B-cell receptor-associated protein 31 [K14009]
  TRAM1 (144221953): translocating chain-associated membrane protein 1 [K14010]
  TRAM1L1 (144240397): translocating chain-associated membrane protein 1 [K14010]
  UBXN6 (144245809): UBX domain-containing protein 6 [K14011]
  NSFL1C (144233952): UBX domain-containing protein 1 [K14012]
  SVIP (144234735): small VCP/p97-interacting protein [K14014]
  NPLOC4 (144224464): nuclear protein localization protein 4 [K14015]
  UFD1 (144216500): ubiquitin fusion degradation protein 1 [K14016]
  PLAA (144233267): phospholipase A-2-activating protein [K14018]
  PPP1R15A (144217501): protein phosphatase 1 regulatory subunit 15A [K14019]
  WFS1 (144220245): wolfamin [K14020]
  BAK1 (144223972): Bcl-2 homologous antagonist/killer [K14021]
  SELENOS (144230185): selenoprotein S [K14025]
  SEL1L (144220535): SEL1 protein [K14026]
  SEL1L2 (144242562): SEL1 protein [K14026]
  HERPUD1 (144220903): homocysteine-responsive endoplasmic reticulum-resident ubiquitin-like domain member 1 protein [K14027]
  TUSC3 (144238783): dolichyl-diphosphooligosaccharide---protein glycosyltransferase subunit MAGT1/TUSC3 [K19478]
  MAGT1 (144238884): dolichyl-diphosphooligosaccharide---protein glycosyltransferase subunit MAGT1/TUSC3 [K19478]
  MAN1B1 (144230755): endoplasmic reticulum Man9GlcNAc2 1,2-alpha-mannosidase [K23741; EC 3.2.1.209]
  UBXN4 (144218048): UBX domain-containing protein 1/4 [K24348]
  UBXN1 (144227887): UBX domain-containing protein 1/4 [K24348]
  UBXN8 (144239046): UBX domain-containing protein 8 [K24351]
  OSTC (144243420): oligosaccharyltransferase complex subunit OSTC [K26501]
  TMEM258 (144218824): transmembrane protein 258 [K26502]
  KRTCAP2 (144231629): dolichyl-diphosphooligosaccharide--protein glycosyltransferase subunit KCP2 [K28202]
